Organism: Nannospalax galili. Proteins placed by automatic annotation (unreviewed entries).

Sub-pathway: lanosterol from farnesyl diphosphate
Step 1 of 3: squalene synthase (EC 2.5.1.21). Genes: Fdft1 (A0A8C6RUM0)
  2 (2E,6E)-farnesyl diphosphate + NADH + H(+) = squalene + 2 diphosphate + NAD(+) [RHEA:32299]
  2 (2E,6E)-farnesyl diphosphate + NADPH + H(+) = squalene + 2 diphosphate + NADP(+) [RHEA:32295]
  presqualene diphosphate + NADH + H(+) = squalene + diphosphate + NAD(+) [RHEA:22228]
  2 (2E,6E)-farnesyl diphosphate = presqualene diphosphate + diphosphate [RHEA:22672]
  presqualene diphosphate + NADPH + H(+) = squalene + diphosphate + NADP(+) [RHEA:22232]
Step 2 of 3: squalene monooxygenase (EC 1.14.14.17). Genes: Sqle (A0A8C6W2T2)
  squalene + reduced [NADPH--hemoprotein reductase] + O2 = (S)-2,3-epoxysqualene + oxidized [NADPH--hemoprotein reductase] + H2O + H(+) [RHEA:25282]

Pathway: lanosterol biosynthesis (terpene metabolism) in Nannospalax galili.
